Synaptic vesicle cycle - Artibeus jamaicensis (Jamaican fruit-eating bat)
KEGG pathway ajm04721
Organism: Artibeus jamaicensis (Jamaican fruit-eating bat) (Eukaryotes > Animals > Mammals > Chiroptera)
Derived from the reference map by orthology, which does not show that the pathway is active here.
Class: Organismal Systems > Nervous system

## Interactions and regulation (reference wiring, genes placed by orthology)
* Key: -> activation, -| inhibition, => induced expression, =| repressed expression, --- binding, -+- dissociation, ..> indirect effect, -/- lost interaction, ... state change.
* CLTA/CLTB/CLTC --- AP2A1 group (AP2A1, AP2A2, AP2B1, AP2M1, AP2S1)
* RAB3A --- RIMS1
* STXBP1 --- STX1A group (STX1A, STX1B, STX3, STX2)
* STX1A group --- SNAP25
* VAMP2 --- STX1A group
* Calcium cation --- SYT1
* STX1A group --- VAMP2

## Genes
* DNM1 (119054502): dynamin 1/3 [K01528; EC 3.6.5.5]
* DNM3 (119065422): dynamin 1/3 [K01528; EC 3.6.5.5]
* ATP6V1H (119043737): LOW QUALITY PROTEIN: V-type proton ATPase subunit H [K02144]
* 119056047: probable V-type proton ATPase subunit H [K02144]
* ATP6V1A (119043041): V-type proton ATPase catalytic subunit A [K02145; EC 7.1.2.2]
* 119058082: V-type proton ATPase catalytic subunit A [K02145; EC 7.1.2.2]
* 119038351: probable V-type proton ATPase subunit d [K02146]
* ATP6V0D2 (119038890): V-type H+-transporting ATPase subunit d [K02146]
* ATP6V0D1 (119061950): V-type proton ATPase subunit d 1 [K02146]
* ATP6V1B1 (119035776): V-type proton ATPase subunit B, kidney isoform [K02147]
* ATP6V1B2 (119054691): V-type proton ATPase subunit B, brain isoform [K02147]
* ATP6V1C1 (119040388): V-type proton ATPase subunit C 1 [K02148]
* 119053349: V-type proton ATPase subunit C [K02148]
* ATP6V1C2 (119053944): V-type proton ATPase subunit C 2 isoform X1 [K02148]
* ATP6V1D (119034803): LOW QUALITY PROTEIN: V-type proton ATPase subunit D [K02149]
* 119037838: V-type proton ATPase subunit D-like [K02149]
* ATP6V1E1 (119044376): V-type proton ATPase subunit E 1 [K02150]
* 119045594: V-type proton ATPase subunit E-like [K02150]
* 119049378: V-type proton ATPase subunit E 2-like [K02150]
* ATP6V1E2 (119060918): V-type proton ATPase subunit E 2 isoform X1 [K02150]
* ATP6V1F (119065650): V-type proton ATPase subunit F [K02151]
* ATP6V1G1 (119044906): V-type proton ATPase subunit G 1 [K02152]
* ATP6V1G3 (119053398): V-type proton ATPase subunit G 3 isoform X1 [K02152]
* ATP6V1G2 (119053715): V-type proton ATPase subunit G 2 isoform X1 [K02152]
* ATP6V0E2 (119035868): V-type proton ATPase subunit e 2 [K02153]
* ATP6V0E1 (119036206): V-type proton ATPase subunit e 1 [K02153]
* 119039757: V-type proton ATPase subunit a3-like [K02154]
* TCIRG1 (119041918): V-type proton ATPase 116 kDa subunit a3 [K02154]
* ATP6V0A1 (119052127): V-type proton ATPase 116 kDa subunit a1 [K02154]
* ATP6V0A4 (119059563): V-type proton ATPase 116 kDa subunit a [K02154]
* ATP6V0A2 (119060701): V-type proton ATPase 116 kDa subunit a2 [K02154]
* ATP6V0C (119058243): V-type proton ATPase 16 kDa proteolipid subunit [K02155]
* 119061974: V-type proton ATPase 16 kDa proteolipid subunit [K02155]
* ATP6V0B (119052435): V-type proton ATPase 21 kDa proteolipid subunit isoform X1 [K03661]
* CACNA1A (119049676): voltage-dependent P/Q-type calcium channel subunit alpha-1A isoform X1 [K04344]
* STX1A (119056357): syntaxin 1A [K04560]
* CLTA (119048756): clathrin light chain A [K04644]
* CLTB (119062939): clathrin light chain B [K04645]
* CLTC (119062569): clathrin heavy chain [K04646]
* CACNA1B (119036142): voltage-dependent N-type calcium channel subunit alpha-1B [K04849]
* SLC6A1 (119044801): sodium- and chloride-dependent GABA transporter 1 isoform X1 [K05034]
* SLC6A2 (119046486): sodium-dependent noradrenaline transporter [K05035]
* SLC6A3 (119043343): sodium-dependent dopamine transporter isoform X2 [K05036]
* 119044487: sodium-dependent serotonin transporter-like [K05037]
* SLC6A4 (119062071): sodium-dependent serotonin transporter [K05037]
* SLC6A9 (119052366): sodium- and chloride-dependent glycine transporter 1 isoform X2 [K05038]
* SLC6A5 (119061561): sodium- and chloride-dependent glycine transporter 2 [K05038]
* SLC6A7 (119061391): sodium-dependent proline transporter [K05040]
* 119041428: sodium- and chloride-dependent GABA transporter 3-like [K05044]
* SLC6A11 (119044783): sodium- and chloride-dependent GABA transporter 3 [K05044]
* SLC6A12 (119040817): sodium- and chloride-dependent betaine transporter isoform X1 [K05045]
* SLC6A13 (119040827): sodium- and chloride-dependent GABA transporter 2 [K05046]
* SLC1A1 (119046173): excitatory amino acid transporter 3 [K05612]
* SLC1A2 (119036459): excitatory amino acid transporter 2 isoform X1 [K05613]
* SLC1A3 (119037017): excitatory amino acid transporter 1 [K05614]
* SLC1A6 (119061886): excitatory amino acid transporter 4 [K05617]
* SLC1A7 (119061397): excitatory amino acid transporter 5 isoform X1 [K05618]
* NSF (119062605): vesicle-fusing ATPase isoform X1 [K06027; EC 3.6.4.6]
* RAB3A (119046832): ras-related protein Rab-3A [K07882]
* SLC18A2 (119040044): synaptic vesicular amine transporter [K08155]
* SLC18A1 (119054713): chromaffin granule amine transporter [K08155]
* STX1B (119041142): syntaxin 1B/2/3 [K08486]
* STX3 (119043719): syntaxin 1B/2/3 [K08486]
* STX2 (119060699): syntaxin 1B/2/3 [K08486]
* AP2A1 (119045991): AP-2 complex subunit alpha [K11824]
* AP2A2 (119062191): AP-2 complex subunit alpha [K11824]
* AP2B1 (119065271): AP-2 complex subunit beta-1 [K11825]
* AP2M1 (119056422): AP-2 complex subunit mu-1 [K11826]
* AP2S1 (119056635): AP-2 complex subunit sigma-1 [K11827]
* SLC17A7 (119046012): vesicular glutamate transporter 1 [K12302]
* SLC17A8 (119060577): vesicular glutamate transporter 3 [K12302]
* SLC17A6 (119061567): vesicular glutamate transporter 2 isoform X1 [K12302]
* VAMP2 (119063580): vesicle-associated membrane protein 2 [K13504]
* SLC18A3 (119047677): vesicular acetylcholine transporter [K14636]
* 119048654: vacuolar amino acid transporter 1-like [K15015]
* 119049875: vesicular inhibitory amino acid transporter-like [K15015]
* SLC32A1 (119063290): vesicular inhibitory amino acid transporter [K15015]
* SYT1 (119061510): synaptotagmin-1 [K15290]
* RIMS1 (119050692): regulating synaptic membrane exocytosis protein 1 [K15291]
* STXBP1 (119058170): syntaxin-binding protein 1 [K15292]
* UNC13A (119046813): protein unc-13 A/B/C [K15293]
* UNC13B (119048727): protein unc-13 A/B/C [K15293]
* UNC13C (119065530): protein unc-13 A/B/C [K15293]
* CPLX1 (119035455): complexin-1/2 [K15294]
* CPLX2 (119036242): complexin-1/2 [K15294]
* CPLX3 (119046570): complexin-3/4 [K15295]
* CPLX4 (119054116): complexin-3/4 [K15295]
* NAPA (119056627): alpha-soluble NSF attachment protein [K15296]
* SNAP25 (119042690): synaptosomal-associated protein 25 [K18211]
* DNM2 (119055680): dynamin-2 isoform X1 [K23484; EC 3.6.5.5]
